Phenylalanine, tyrosine and tryptophan biosynthesis in Dorea sp. CAG:105 (metagenomic species pangenome msp_0604)
Subsystem of Gut microbiome atlas model msp_0604, a genome-scale metabolic model of Dorea sp. CAG:105 (metagenomic species pangenome msp_0604). It holds 17 reactions.
The model file names no subsystems; reactions are grouped by the subsystem or pathway that their identifiers have in BiGG, VMH, KEGG or MetaCyc, so a group may be only a fragment of its pathway.

1. L-Serine hydro-lyase (adding indoleglycerol-phosphate), EC 4.2.1.20
   L-Serine + indol => H2O + L-Tryptophan  (cytosol)

2. L-Arogenate hydro-lyase (decarboxylating), EC 4.2.1.51, 4.2.1.91
   H+ + Pretyrosine => H2O + CO2 + L-Phenylalanine  (cytosol)

3. Phosphoenolpyruvate:D-erythrose-4-phosphate, EC 2.5.1.54, 4.1.2.15
   H2O + Phosphoenolpyruvate + D-Erythrose4-phosphate => Phosphate + H+ + DAHP  (cytosol)

4. 2-Dehydro-3-deoxy-D-arabino-heptonate 7-phosphate phosphate-lyase, EC 4.2.3.4, 4.6.1.3
   DAHP => Phosphate + H+ + 5-Dehydroquinate  (cytosol)

5. 3-Dehydroquinate hydro-lyase, EC 4.2.1.10
   5-Dehydroquinate => H2O + 3-Dehydroshikimate  (cytosol)

6. (1S,2R)-1-C-(indol-3-yl)glycerol 3-phosphate, EC 4.1.2.8, 4.2.1.20
   Glyceraldehyde3-phosphate + indol => Indoleglycerol phosphate  (cytosol)

7. ATP:shikimate 3-phosphotransferase, EC 2.7.1.71
   ATP + Shikimate => ADP + 3-phosphoshikimate  (cytosol)

8. Phosphoenolpyruvate:3-phosphoshikimate, EC 2.5.1.19
   Phosphoenolpyruvate + 3-phosphoshikimate <=> Phosphate + H+ + 5-O--1-Carboxyvinyl-3-phosphoshikimate  (cytosol)

9. 5-O-(1-Carboxyvinyl)-3-phosphoshikimate phosphate-lyase, EC 4.2.3.5
   5-O--1-Carboxyvinyl-3-phosphoshikimate => Phosphate + H+ + Chorismate  (cytosol)

10. Chorismate pyruvate-lyase (amino-accepting), EC 4.1.3.27
   NH3 + Chorismate => H2O + Pyruvate + H+ + Anthranilate  (cytosol)

11. N-(5-Phospho-D-ribosyl)anthranilate:pyrophosphate, EC 2.4.2.18
   Anthranilate + PRPP => PPi + N-5-phosphoribosyl-anthranilate  (cytosol)

12. N-(5-Phospho-beta-D-ribosyl)anthranilate ketol-isomerase, EC 5.3.1.24
   N-5-phosphoribosyl-anthranilate <=> 1-(2-carboxyphenylamino)-1-deoxyribulose 5-phosphate  (cytosol)

13. 1-(2-Carboxyphenylamino)-1-deoxy-D-ribulose-5-phosphate, EC 4.1.1.48
   H+ + 1-(2-carboxyphenylamino)-1-deoxyribulose 5-phosphate => H2O + CO2 + Indoleglycerol phosphate  (cytosol)

14. Chorismate pyruvate-lyase (amino-accepting), EC 4.1.3.27
   L-Glutamine + Chorismate => Pyruvate + L-Glutamate + H+ + Anthranilate  (cytosol)

15. Chorismate pyruvatemutase, EC 5.4.99.5
   Chorismate => Prephenate  (cytosol)

16. Prephenate hydro-lyase (decarboxylating), EC 4.2.1.51, 4.2.1.91
   H+ + Prephenate => H2O + CO2 + Phenylpyruvate  (cytosol)

17. Prephenate:NAD+ oxidoreductase(decarboxylating), EC 1.3.1.12, 1.3.1.43, 1.3.1.52
   NAD + Prephenate => NADH + CO2 + p-hydroxyphenylpyruvate  (cytosol)